Organism: Bacillus salacetis. Proteins placed by automatic annotation (unreviewed entries).

Member: aldose 1-epimerase (EC 5.1.3.3). Genes: D3H55_04780 (A0A3A1R3P9)
  alpha-D-glucose = beta-D-glucose [RHEA:10264]

Pathway: hexose metabolism (carbohydrate metabolism) in Bacillus salacetis.
